1,4-dihydroxy-2-naphthoate biosynthesis in Mergibacter septicus

Class: Quinol/quinone metabolism. Proteins placed by automatic annotation (unreviewed entries).

Sub-pathway: 1,4-dihydroxy-2-naphthoate from chorismate
Step 1 of 7: isochorismate synthase (EC 5.4.4.2). Genes: menF (CEP48_08265, A0A8E3MHQ8)
  chorismate = isochorismate [RHEA:18985]
Step 2 of 7: 2-succinyl-5-enolpyruvyl-6-hydroxy-3-cyclohexene-1-carboxylic-acid synthase (EC 2.2.1.9). Genes: menD (CEP48_08260, A0A8D4LP87)
  isochorismate + 2-oxoglutarate + H(+) = 5-enolpyruvoyl-6-hydroxy-2-succinyl-cyclohex-3-ene-1-carboxylate + CO2 [RHEA:25593]
Step 3 of 7: 2-succinyl-6-hydroxy-2,4-cyclohexadiene-1-carboxylate synthase (EC 4.2.99.20). Genes: menH (CEP48_08715, A0A8E3MIG4)
  5-enolpyruvoyl-6-hydroxy-2-succinyl-cyclohex-3-ene-1-carboxylate = (1R,6R)-6-hydroxy-2-succinyl-cyclohexa-2,4-diene-1-carboxylate + pyruvate [RHEA:25597]
Step 4 of 7: o-succinylbenzoate synthase (EC 4.2.1.113). Genes: menC (CEP48_06320, A0A8E3MGR6)
  (1R,6R)-6-hydroxy-2-succinyl-cyclohexa-2,4-diene-1-carboxylate = 2-succinylbenzoate + H2O [RHEA:10196]
Step 6 of 7: 1,4-dihydroxy-2-naphthoyl-CoA synthase (EC 4.1.3.36). Genes: menB (CEP48_01145, A0A8E3MF85)
  2-succinylbenzoyl-CoA + H(+) = 1,4-dihydroxy-2-naphthoyl-CoA + H2O [RHEA:26562]
